Target: Cmtm4
Organism: Mus musculus (translated from human by orthology)
Identifier: Q8CJ61
Protein name: CKLF-like MARVEL transmembrane domain-containing protein 4

Regulation collected from pathway and interaction resources:
- Ar (Androgen receptor) regulates transcription of Cmtm4 [HTRIdb; PMID 20610535]